Lipoprotein biosynthesis (diacylglyceryl transfer) in Thermoanaerobacterium xylanolyticum LX-11

Class: Protein modification. Proteins placed by automatic annotation (unreviewed entries).

Member: phosphatidylglycerol--prolipoprotein diacylglyceryl transferase (EC 2.5.1.145). Genes: lgt (Thexy_0834, F6BJ43)
  L-cysteinyl-[prolipoprotein] + a 1,2-diacyl-sn-glycero-3-phospho-(1'-sn-glycerol) = an S-1,2-diacyl-sn-glyceryl-L-cysteinyl-[prolipoprotein] + sn-glycerol 1-phosphate + H(+) [RHEA:56712]
